K4D3K6
Organism: Solanum lycopersicum

Receptors in cell-cell communication lists:
1. K4CFP9: listed by PlantPhoneDB; from orthologs
2. K4CPG5: listed by PlantPhoneDB; from orthologs